NMNAT2: predicted functional interactions
Reactome functional interaction network. Organism: Homo sapiens.

NMNAT2 has a predicted functional interaction (classifier score) with NMNAT1 (0.98), NMNAT3 (0.96).